Pathway: inositol phosphate metabolic pathway
Species: Mus musculus
Database: Rat Genome Database Pathway Ontology annotations
Description: Those metabolic reactions involved in the synthesis, utilization and/or degradation of inositol phosphate, which represents all of the possible phosphorylated states of inositol. Inositol phosphates have many important cellular functions.
Identifier: PW:0000154
Parent terms: is a carbohydrate metabolic pathway
Evidence codes: IEA electronic annotation; ISO sequence orthology

Genes annotated directly (3):
- Ip6k1 (inositol hexaphosphate kinase 1): ISO from SMPDB
- Nudt3 (nudix hydrolase 3): ISO from SMPDB
- Ppip5k1 (diphosphoinositol pentakisphosphate kinase 1): ISO from SMPDB

Genes annotated directly: IEA from KEGG (46):
Aldh6a1, Cdipt, Impa2, Inpp5a, Inpp5b, Inpp5e, Inpp5k, Inppl1, Itpkb, Miox, Ocrl, Pi4k2a, Pi4k2b, Pi4ka, Pi4kb, Pik3c2a, Pik3c2b, Pik3c2g, Pik3c3, Pik3ca, Pik3cb, Pik3cd, Pik3cg, Pikfyve, Pip4k2a,
Pip4k2b, Pip4k2c, Pip5k1a, Pip5k1b, Pip5k1c, Pip5kl1, Plcb1, Plcb2, Plcb3, Plcb4, Plcd1, Plcd3, Plcd4, Plce1, Plcg1, Plcg2, Plcz1, Pten, Synj1, Synj2, Tpi1

Genes annotated directly: IEA from KEGG; ISO from SMPDB (11):
- Impa1 (inositol (myo)-1(or 4)-monophosphatase 1)
- Inpp1 (inositol polyphosphate-1-phosphatase)
- Inpp4a (inositol polyphosphate-4-phosphatase, type I)
- Inpp4b (inositol polyphosphate-4-phosphatase, type II)
- Inpp5j (inositol polyphosphate 5-phosphatase J)
- Ipmk (inositol polyphosphate multikinase)
- Ippk (inositol 1,3,4,5,6-pentakisphosphate 2-kinase)
- Isyna1 (myo-inositol 1-phosphate synthase A1)
- Itpk1 (inositol 1,3,4-triphosphate 5/6 kinase)
- Itpka (inositol 1,4,5-trisphosphate 3-kinase A)
- Minpp1 (multiple inositol polyphosphate histidine phosphatase 1)
